MapMan bin: Amino acid metabolism > biosynthesis > glutamate family > glutamate-derived amino acids > gamma-aminobutyrate (GABA)
Species: Galdieria sulphuraria
Database: MapMan bin assignment (Mercator4 X4, Ensembl Plants 39)
Identifier: 4.1.1.1.3
Parent bin: Amino acid metabolism > biosynthesis > glutamate family > glutamate-derived amino acids
Child terms with annotated genes: Amino acid metabolism > biosynthesis > glutamate family > glutamate-derived amino acids > gamma-aminobutyrate (GABA) > glutamate decarboxylase (1)

Amino acid metabolism > biosynthesis > glutamate family > glutamate-derived amino acids > gamma-aminobutyrate (GABA) > glutamate decarboxylase (1):
Gasu_16100
